# Amino acid metabolism > degradation > arginine > urease

Organism: Lactuca sativa
Source: MapMan bin assignment (PLAZA 5.0)

Genes assigned to this bin (1):
- Lsat_1_v5_gn_4_2961

Identifier: 4.2.1.2
Parent bin: Amino acid metabolism > degradation > arginine
